Organism: Hyphomicrobium denitrificans ATCC 51888. Proteins placed by automatic annotation (unreviewed entries).

Member: UDP-glucose 4-epimerase (EC 5.1.3.2). Genes: Hden_0092 (D8JPZ8)
  UDP-alpha-D-glucose = UDP-alpha-D-galactose [RHEA:22168]

Pathway: galactose metabolism (carbohydrate metabolism) in Hyphomicrobium denitrificans ATCC 51888.
